# C1r,C1s Complex

Organism: Mus musculus

## Subunits
Complement C1r-A subcomponent (C1ra, UniProt Q9ET60), EC 3.4.21.41. C1r B chain is a serine protease that combines with C1q and C1s to form C1, the first component of the classical pathway of the complement system.
Complement C1s-B subcomponent (C1sb, UniProt Q8CFG8), EC 3.4.21.42. C1s B chain is a serine protease that combines with C1q and C1r to form C1, the first component of the classical pathway of the complement system. C1r activates C1s so that it can, in turn, activate C2 and C4 (By similarity).

## Reactions it takes part in
Complement C1r subcomponent + Complement C1s subcomponent + Calcium => C1r,C1s Complex
C1r,C1s Complex + Complement C1q => [Complement C1q:C1r,C1s Complex]

## Regulation
[Complement C1q:C1r,C1s Complex] activates (+) Complement C2 with Mg++
[Complement C1q:C1r,C1s Complex] activates (+) Complement C4